Organism: Rothia mucilaginosa DY-18. Proteins placed by automatic annotation (unreviewed entries).

Sub-pathway: menaquinol from 1,4-dihydroxy-2-naphthoate
Step 1 of 2: 1,4-dihydroxy-2-naphthoate polyprenyltransferase (EC 2.5.1.74). Genes: menA (RMDY18_03620, D2NRB8)
  an all-trans-polyprenyl diphosphate + 1,4-dihydroxy-2-naphthoate + H(+) = a 2-demethylmenaquinol + CO2 + diphosphate [RHEA:26478]
Step 2 of 2: demethylmenaquinone methyltransferase (EC 2.1.1.163). Genes: menG (RMDY18_03800, D2NRD6)
  a 2-demethylmenaquinol + S-adenosyl-L-methionine = a menaquinol + S-adenosyl-L-homocysteine + H(+) [RHEA:42640]

Not placed at a step:
Member: o-succinylbenzoate synthase (EC 4.2.1.113). Genes: menC (RMDY18_03720, D2NRC8)
  (1R,6R)-6-hydroxy-2-succinyl-cyclohexa-2,4-diene-1-carboxylate = 2-succinylbenzoate + H2O [RHEA:10196]
Member: 2-succinyl-5-enolpyruvyl-6-hydroxy-3-cyclohexene-1-carboxylic-acid synthase (EC 2.2.1.9). Genes: menD (RMDY18_03710, D2NRC7)
  isochorismate + 2-oxoglutarate + H(+) = 5-enolpyruvoyl-6-hydroxy-2-succinyl-cyclohex-3-ene-1-carboxylate + CO2 [RHEA:25593]
Member: 1,4-dihydroxy-2-naphthoyl-CoA synthase (EC 4.1.3.36). Genes: menB (RMDY18_03640, D2NRC0)
  2-succinylbenzoyl-CoA + H(+) = 1,4-dihydroxy-2-naphthoyl-CoA + H2O [RHEA:26562]

Pathway: menaquinone biosynthesis (quinol/quinone metabolism) in Rothia mucilaginosa DY-18.
